MapMan bin: Multi-process regulation > Programmed Cell Death (PCD) system > vacuole-mediated cell death > metacaspase-like regulator (MCP1)
Species: Magnolia biondii
Database: MapMan bin assignment (PLAZA 5.0)
Identifier: 27.2.4.2
Parent bin: Multi-process regulation > Programmed Cell Death (PCD) system > vacuole-mediated cell death

Genes assigned to this bin (2):
- MBI02_g35749_MAGBIO
- MBI04_g20750_MAGBIO
